Pathway: Pentose phosphate pathway - Vibrio cholerae O1 O395
KEGG pathway vcr00030
Organism: Vibrio cholerae O1 O395 (Prokaryotes > Bacteria > other Gammaproteobacteria > Vibrio)
Projected from a reference pathway through KEGG orthologs, so not all of it need apply to this organism.
Class: Metabolism > Carbohydrate metabolism

The pentose phosphate pathway is a process of glucose turnover that produces NADPH as reducing equivalents and pentoses as essential parts of nucleotides. There are two different phases in the pathway. One is irreversible oxidative phase in which glucose-6P is converted to ribulose-5P by oxidative decarboxylation, and NADPH is generated. The other is reversible non-oxidative phase in which phosphorylated sugars are interconverted to generate xylulose-5P, ribulose-5P, and ribose-5P. Phosphoribosyl pyrophosphate (PRPP) formed from ribose-5P is an activated compound used in the biosynthesis of histidine and purine/pyrimidine nucleotides. This pathway map also shows the Entner-Doudoroff pathway where 6-P-gluconate is dehydrated and then cleaved into pyruvate and glyceraldehyde-3P.

## Pentose phosphate pathway (Pentose phosphate cycle) (module M00004, complete in this genome)
1) beta-D-Glucose 6-phosphate => D-Glucono-1,5-lactone 6-phosphate. beta-D-Glucose 6-phosphate + NADP+ <=> D-Glucono-1,5-lactone 6-phosphate + NADPH + H+ (R02736, EC 1.1.1.363, 1.1.1.49). Catalysed by glucose-6-phosphate 1-dehydrogenase: zwf (VC395_A0921). Alternatively: beta-D-Glucose 6-phosphate + NAD+ <=> D-Glucono-1,5-lactone 6-phosphate + NADH + H+ (R10907, EC 1.1.1.363). Catalysed by glucose-6-phosphate 1-dehydrogenase: zwf.
2) D-Glucono-1,5-lactone 6-phosphate => 6-Phospho-D-gluconate. D-Glucono-1,5-lactone 6-phosphate + H2O <=> 6-Phospho-D-gluconate (R02035, EC 3.1.1.31). Catalysed by 6-phosphogluconolactonase: devB (VC395_A0922).
3) 6-Phospho-D-gluconate => D-Ribulose 5-phosphate. 6-Phospho-D-gluconate + NADP+ <=> D-Ribulose 5-phosphate + CO2 + NADPH + H+ (R01528, EC 1.1.1.44). Catalysed by 6-phosphogluconate dehydrogenase: gnd (VC395_A0923). Alternatively: 6-Phospho-D-gluconate + NAD+ <=> D-Ribulose 5-phosphate + CO2 + NADH + H+ (R10221, EC 1.1.1.343). Catalysed by 6-phosphogluconate dehydrogenase: gnd.
4) D-Ribulose 5-phosphate <=> D-Xylulose 5-phosphate (R01529, EC 5.1.3.1). Catalysed by ribulose-phosphate 3-epimerase: rpe (VC395_2738).
5) From the product of step 3: D-Ribulose 5-phosphate <=> D-Ribose 5-phosphate. D-Ribose 5-phosphate <=> D-Ribulose 5-phosphate (R01056, EC 5.3.1.6). Catalysed by ribose 5-phosphate isomerase A: rpiA (VC395_2594).
6) D-Ribose 5-phosphate + D-Xylulose 5-phosphate <=> Sedoheptulose 7-phosphate + D-Glyceraldehyde 3-phosphate. Sedoheptulose 7-phosphate + D-Glyceraldehyde 3-phosphate <=> D-Ribose 5-phosphate + D-Xylulose 5-phosphate (R01641, EC 2.2.1.1). Catalysed by transketolase: tktA-1 (VC395_0517), tktA-2 (VC395_A0691).
7) Sedoheptulose 7-phosphate + D-Glyceraldehyde 3-phosphate <=> D-Erythrose 4-phosphate + D-Fructose 6-phosphate (R08575, EC 2.2.1.2). Catalysed by transaldolase: talB (VC395_A0692).
8) D-Erythrose 4-phosphate + D-Xylulose 5-phosphate <=> D-Fructose 6-phosphate + D-Glyceraldehyde 3-phosphate. D-Fructose 6-phosphate + D-Glyceraldehyde 3-phosphate <=> D-Erythrose 4-phosphate + D-Xylulose 5-phosphate (R01067, EC 2.2.1.1). Catalysed by transketolase: tktA-1, tktA-2.
9) D-Fructose 6-phosphate <=> alpha-D-Glucose 6-phosphate. alpha-D-Glucose 6-phosphate <=> D-Fructose 6-phosphate (R13199, EC 5.3.1.9). Catalysed by glucose-6-phosphate isomerase: pgi (VC395_0417).
10) alpha-D-Glucose 6-phosphate <=> beta-D-Glucose 6-phosphate (R02739, EC 5.3.1.9). Catalysed by glucose-6-phosphate isomerase: pgi.

## Entner-Doudoroff pathway, glucose-6P => glyceraldehyde-3P + pyruvate (module M00008, complete in this genome)
1) beta-D-Glucose 6-phosphate => D-Glucono-1,5-lactone 6-phosphate. Reaction R02736 (zwf), as in step 1 of module M00004.
2) D-Glucono-1,5-lactone 6-phosphate => 6-Phospho-D-gluconate. Reaction R02035 (devB), as in step 2 of module M00004.
3) 6-Phospho-D-gluconate => 2-Dehydro-3-deoxy-6-phospho-D-gluconate. 6-Phospho-D-gluconate <=> 2-Dehydro-3-deoxy-6-phospho-D-gluconate + H2O (R02036, EC 4.2.1.12). Catalysed by phosphogluconate dehydratase: edd (VC395_0317).
4) 2-Dehydro-3-deoxy-6-phospho-D-gluconate <=> D-Glyceraldehyde 3-phosphate + Pyruvate (R05605, EC 4.1.2.14). Catalysed by 2-dehydro-3-deoxyphosphogluconate aldolase / (4S)-4-hydroxy-2-oxoglutarate aldolase: eda (VC395_0314).

## Formaldehyde assimilation, ribulose monophosphate pathway (module M00345, partly present)
1) D-Ribulose 5-phosphate + Formaldehyde <=> D-arabino-Hex-3-ulose 6-phosphate. Reaction R05338. No gene is listed for this step.
2) D-arabino-Hex-3-ulose 6-phosphate <=> D-Fructose 6-phosphate. Reaction R05339. No gene is listed for this step.
3) D-Fructose 6-phosphate => D-Fructose 1,6-bisphosphate. ATP + D-Fructose 6-phosphate <=> ADP + D-Fructose 1,6-bisphosphate (R00756, EC 2.7.1.11). Catalysed by 6-phosphofructokinase 1: pfkA (VC395_2802).
4) D-Fructose 1,6-bisphosphate <=> D-Glyceraldehyde 3-phosphate. D-Fructose 1,6-bisphosphate <=> Glycerone phosphate + D-Glyceraldehyde 3-phosphate (R01068, EC 4.1.2.13). Catalysed by fructose-bisphosphate aldolase, class II: fbaA (VC395_0522).

## Further reactions
  D-Ribose 5-phosphate <=> 5-Phospho-alpha-D-ribose 1-diphosphate. ATP + D-Ribose 5-phosphate <=> AMP + 5-Phospho-alpha-D-ribose 1-diphosphate (R01049, EC 2.7.6.1). Catalysed by ribose-phosphate pyrophosphokinase: prsA (VC395_2297).
  D-Fructose 1,6-bisphosphate => D-Fructose 6-phosphate. D-Fructose 1,6-bisphosphate + H2O <=> D-Fructose 6-phosphate + Orthophosphate (R00762, EC 3.1.3.11). Catalysed by fructose-1,6-bisphosphatase II: glpX (VC395_2801); fructose-1,6-bisphosphatase I: fbp (VC395_2657).
  alpha-D-Glucose 6-phosphate <=> beta-D-Fructose 6-phosphate (R02740, EC 5.3.1.9). Catalysed by glucose-6-phosphate isomerase: pgi.
  D-Gluconic acid => 6-Phospho-D-gluconate. ATP + D-Gluconic acid <=> ADP + 6-Phospho-D-gluconate (R01737, EC 2.7.1.12). Catalysed by gluconokinase: gntV (VC395_0316).
  D-Ribose <=> D-Ribose 5-phosphate. ATP + D-Ribose <=> ADP + D-Ribose 5-phosphate (R01051, EC 2.7.1.15). Catalysed by ribokinase: rbsK (VC395_A0124).
  alpha-D-Ribose 1-phosphate <=> D-Ribose 5-phosphate (R01057, EC 5.4.2.2, 5.4.2.7). Catalysed by phosphoglucomutase: pgm (VC395_2210); phosphopentomutase: deoB (VC395_2463).
  2-Deoxy-D-ribose 1-phosphate <=> 2-Deoxy-D-ribose 5-phosphate (R02749, EC 5.4.2.7). Catalysed by phosphopentomutase: deoB.
  2-Deoxy-D-ribose 5-phosphate <=> D-Glyceraldehyde 3-phosphate. 2-Deoxy-D-ribose 5-phosphate <=> D-Glyceraldehyde 3-phosphate + Acetaldehyde (R01066, EC 4.1.2.4). Catalysed by deoxyribose-phosphate aldolase: deoC (VC395_2465).
  Deoxyribose <=> 2-Deoxy-D-ribose 5-phosphate. 2-Deoxy-D-ribose 5-phosphate + ADP <=> Deoxyribose + ATP (R02750, EC 2.7.1.15). Catalysed by ribokinase: rbsK.

## Modules complete in this genome
  Pentose phosphate pathway (Pentose phosphate cycle) (M00004)
  PRPP biosynthesis, ribose-5P => PRPP (M00005)
  Pentose phosphate pathway, oxidative phase, glucose-6P => ribulose-5P (M00006)
  Pentose phosphate pathway, non-oxidative phase, fructose-6P => ribose-5P (M00007)
  Entner-Doudoroff pathway, glucose-6P => glyceraldehyde-3P + pyruvate (M00008)
